Organism: Gimesia chilikensis. Proteins placed by automatic annotation (unreviewed entries).

Sub-pathway: 2-hydroxy-3-oxobutyl phosphate from D-ribulose 5-phosphate
Step 1 of 1: 3,4-dihydroxy-2-butanone-4-phosphate synthase (EC 4.1.99.12); GTP cyclohydrolase II (EC 3.5.4.25). Genes: ribBA (HG66A1_11500, A0A517PJ41)
  D-ribulose 5-phosphate = (2S)-2-hydroxy-3-oxobutyl phosphate + formate + H(+) [RHEA:18457]
  GTP + 4 H2O = 2,5-diamino-6-hydroxy-4-(5-phosphoribosylamino)-pyrimidine + formate + 2 phosphate + 3 H(+) [RHEA:23704]

Sub-pathway: 5-amino-6-(D-ribitylamino)uracil from GTP
Step 2 of 4: diaminohydroxyphosphoribosylaminopyrimidine deaminase (EC 3.5.4.26); 5-amino-6-(5-phosphoribosylamino)uracil reductase (EC 1.1.1.193). Genes: ribD_2 (HG66A1_60680, A0A517PXY1)
  2,5-diamino-6-hydroxy-4-(5-phosphoribosylamino)-pyrimidine + H2O + H(+) = 5-amino-6-(5-phospho-D-ribosylamino)uracil + NH4(+) [RHEA:21868]
  5-amino-6-(5-phospho-D-ribitylamino)uracil + NADP(+) = 5-amino-6-(5-phospho-D-ribosylamino)uracil + NADPH + H(+) [RHEA:17845]

Sub-pathway: riboflavin from 2-hydroxy-3-oxobutyl phosphate and 5-amino-6-(D-ribitylamino)uracil
Step 1 of 2: 6,7-dimethyl-8-ribityllumazine synthase (EC 2.5.1.78). Genes: ribH (HG66A1_40850, A0A517WGB9)
  (2S)-2-hydroxy-3-oxobutyl phosphate + 5-amino-6-(D-ribitylamino)uracil = 6,7-dimethyl-8-(1-D-ribityl)lumazine + phosphate + 2 H2O + H(+) [RHEA:26152]

Pathway: riboflavin biosynthesis (cofactor biosynthesis) in Gimesia chilikensis.
